Organism: Homo sapiens
Evidence: text mining, prediction, high-throughput screens or automatic expansion of pathway diagrams; not curated as such by hand

Text-mined or predicted regulation:
Transcription factors without a cited paper, each regulates transcription of [this gene product]: ATF2, NFATC1, TBX21, TCF7, ZBED1 [ReMap, DoRothEA confidence D]; BCL11A, NFKB1, RAD21, SP1 [ENCODE-distal]; CEBPA, CTCF, ETS1, FOXA1, GATA2, STAT1, TFAP2C [PAZAR, DoRothEA confidence D]; MEF2A, MEF2C [ENCODE-distal, ReMap, DoRothEA confidence D]; RUNX3 [HOCOMOCO, ReMap, DoRothEA confidence C]

Target: BTLA
Identifier: Q7Z6A9
Protein name: B- and T-lymphocyte attenuator